L-proline biosynthesis in Jhaorihella thermophila

Class: Amino-acid biosynthesis. Proteins placed by automatic annotation (unreviewed entries).

Sub-pathway: L-glutamate 5-semialdehyde from L-glutamate
Step 1 of 2: glutamate 5-kinase (EC 2.7.2.11). Genes: proB (SAMN05421751_107126, A0A1H5W6N5)
  L-glutamate + ATP = L-glutamyl 5-phosphate + ADP [RHEA:14877]
Step 2 of 2: glutamate-5-semialdehyde dehydrogenase (EC 1.2.1.41). Genes: proA (SAMN05421751_107125, A0A1H5W5X8)
  L-glutamate 5-semialdehyde + phosphate + NADP(+) = L-glutamyl 5-phosphate + NADPH + H(+) [RHEA:19541]

Sub-pathway: L-proline from L-glutamate 5-semialdehyde
Step 1 of 1: pyrroline-5-carboxylate reductase (EC 1.5.1.2). Genes: proC (SAMN05421751_101374, A0A1H5S6W8)
  L-proline + NAD(+) = (S)-1-pyrroline-5-carboxylate + NADH + 2 H(+) [RHEA:14105]
  L-proline + NADP(+) = (S)-1-pyrroline-5-carboxylate + NADPH + 2 H(+) [RHEA:14109]
